A KEGG organism pathway
Organism: Microcaecilia unicolor (Eukaryotes > Animals > Amphibians > Gymnophiona)
Genes are placed on KEGG's reference pathway by orthology. The organism may not use every step.

Genes
* UBE2R2 (115462837): ubiquitin-conjugating enzyme E2 R2 [K02207; EC 2.3.2.23]
* CDC34 (115479456): LOW QUALITY PROTEIN: ubiquitin-conjugating enzyme E2 R1 [K02207; EC 2.3.2.23]
* UBA52 (115479825): ubiquitin-60S ribosomal protein L40 [K02927]
* 115462898: ubiquitin-40S ribosomal protein S27a [K02977]
* 115465750: ubiquitin-40S ribosomal protein S27a-like [K02977]
* SKP1 (115475708): S-phase kinase-associated protein 1 [K03094]
* TRAF6 (115468800): TNF receptor-associated factor 6 [K03175; EC 2.3.2.27]
* UBA1 (115463467): ubiquitin-like modifier-activating enzyme 1 [K03178; EC 6.2.1.45]
* UBA7 (115472274): LOW QUALITY PROTEIN: ubiquitin-like modifier-activating enzyme 7 [K03178; EC 6.2.1.45]
* CUL1 (115470481): cullin-1 [K03347]
* 115458998: anaphase-promoting complex subunit 1 [K03348]
* ANAPC1 (115465456): anaphase-promoting complex subunit 1 [K03348]
* ANAPC2 (115472099): anaphase-promoting complex subunit 2 [K03349]
* CDC27 (115481425): anaphase-promoting complex subunit 3 [K03350]
* ANAPC4 (115461451): anaphase-promoting complex subunit 4 [K03351]
* ANAPC5 (115480906): anaphase-promoting complex subunit 5 [K03352]
* CDC16 (115469144): anaphase-promoting complex subunit 6 [K03353]
* ANAPC7 (115479923): anaphase-promoting complex subunit 7 [K03354]
* CDC23 (115476466): anaphase-promoting complex subunit 8 [K03355]
* ANAPC10 (115461678): anaphase-promoting complex subunit 10 [K03357]
* ANAPC11 (115471545): anaphase-promoting complex subunit 11 [K03358]
* CDC26 (115472289): anaphase-promoting complex subunit 12 [K03359]
* BTRC (115470008): F-box and WD-40 domain protein 1/11 [K03362]
* 115476819: F-box and WD-40 domain protein 1/11 [K03362]
* CDC20 (115472972): cell division cycle 20, cofactor of APC complex [K03363]
* 115480935: LOW QUALITY PROTEIN: fizzy-related protein homolog [K03364]
* RBX1 (115460141): E3 ubiquitin-protein ligase RBX1 [K03868; EC 2.3.2.32]
* CUL3 (115478459): cullin-3 [K03869]
* CUL2 (115467232): cullin 2 [K03870]
* ELOC (115478321): elongin-C [K03872]
* ELOB (115473765): elongin-B isoform X1 [K03873]
* SKP2 (115462940): F-box and leucine-rich repeat protein 1 (S-phase kinase-associated protein 2) [K03875]
* 115461877: mitogen-activated protein kinase kinase kinase 1-like [K04416; EC 2.7.11.25]
* MAP3K1 (115462999): mitogen-activated protein kinase kinase kinase 1 [K04416; EC 2.7.11.25]
* SIAH1 (115470813): E3 ubiquitin-protein ligase SIAH1 isoform X1 [K04506; EC 2.3.2.27]
* UBE2L6 (115456875): ubiquitin/ISG15-conjugating enzyme E2 L6 [K04552; EC 2.3.2.23]
* UBE2L3 (115479744): ubiquitin-conjugating enzyme E2 L3 [K04552; EC 2.3.2.23]
* UBE2J2 (115482626): ubiquitin-conjugating enzyme E2 J2 [K04554; EC 2.3.2.23]
* UBE2G2 (115474467): ubiquitin-conjugating enzyme E2 G2 [K04555; EC 2.3.2.23]
* UBE2K (115461486): ubiquitin-conjugating enzyme E2 K isoform X1 [K04649; EC 2.3.2.23]
* SMURF2 (115472575): E3 ubiquitin-protein ligase SMURF2 [K04678; EC 2.3.2.26]
* SMURF1 (115475366): E3 ubiquitin-protein ligase SMURF1 isoform X1 [K04678; EC 2.3.2.26]
* SOCS1 (115475854): suppressor of cytokine signaling 1 [K04694]
* 115466568: suppressor of cytokine signaling 3 [K04696]
* SOCS3 (115473572): suppressor of cytokine signaling 3 [K04696]
* PIAS1 (115459948): E3 SUMO-protein ligase PIAS1 [K04706; EC 2.3.2.-]
* CBL (115481418): E3 ubiquitin-protein ligase CBL isoform X1 [K04707; EC 2.3.2.27]
* XIAP (115474611): E3 ubiquitin-protein ligase XIAP [K04725; EC 2.3.2.27]
* WWP2 (115470999): NEDD4-like E3 ubiquitin-protein ligase WWP2 isoform X1 [K05630; EC 2.3.2.26]
* ITCH (115476731): E3 ubiquitin-protein ligase Itchy homolog isoform X1 [K05632; EC 2.3.2.26]
* WWP1 (115478665): NEDD4-like E3 ubiquitin-protein ligase WWP1 isoform X1 [K05633; EC 2.3.2.26]
* MDM2 (115478174): E3 ubiquitin-protein ligase Mdm2 isoform X1 [K06643; EC 2.3.2.27]
* UBE2C (115476729): ubiquitin-conjugating enzyme E2 C [K06688; EC 2.3.2.23]
* UBE2D3 (115461152): ubiquitin-conjugating enzyme E2 D3 [K06689; EC 2.3.2.23]
* UBE2D4 (115469278): ubiquitin-conjugating enzyme E2 D4 isoform X1 [K06689; EC 2.3.2.23]
* UBE2D1 (115470151): ubiquitin-conjugating enzyme E2 D1 [K06689; EC 2.3.2.23]
* 115461226: Rho-related BTB domain-containing protein 1/2 [K07868]
* RHOBTB2 (115469420): Rho-related BTB domain-containing protein 1/2 [K07868]
* RHOBTB1 (115470159): Rho-related BTB domain-containing protein 1/2 [K07868]
* MID1 (115469199): E3 ubiquitin-protein ligase Midline-1 isoform X1 [K08285; EC 2.3.2.27]
* UBC (115481113): polyubiquitin-C [K08770]
* 115482554: polyubiquitin-C-like [K08770]
* 115482555: polyubiquitin-C [K08770]
* STUB1 (115475610): E3 ubiquitin-protein ligase CHIP [K09561; EC 2.3.2.27]
* FBXO2 (115456717): F-box only protein 2 [K10099]
* DDB2 (115468843): DNA damage-binding protein 2 isoform X1 [K10140]
* COP1 (115471818): E3 ubiquitin-protein ligase COP1 [K10143; EC 2.3.2.27]
* RCHY1 (115461087): RING finger and CHY zinc finger domain-containing protein 1 [K10144; EC 2.3.2.27]
* FBXW8 (115480430): F-box and WD-40 domain protein 8 [K10264]
* FBXO4 (115462964): F-box protein 4 [K10291]
* KEAP1 (115466063): kelch-like protein 19 [K10456]
* 115480034: kelch-like protein 19 [K10456]
* ERCC8 (115461649): DNA excision repair protein ERCC-8 [K10570]
* DET1 (115459887): de-etiolated-1 [K10571]
* UBE2A (115474367): ubiquitin-conjugating enzyme E2 A [K10573; EC 2.3.2.23]
* UBE2B (115476262): ubiquitin-conjugating enzyme E2 B isoform X1 [K10574; EC 2.3.2.23]
* UBE2G1 (115456648): ubiquitin-conjugating enzyme E2 G1 isoform X1 [K10575; EC 2.3.2.23]
* UBE2H (115479200): ubiquitin-conjugating enzyme E2 H [K10576; EC 2.3.2.23]
* UBE2I (115475351): ubiquitin-conjugating enzyme E2 I [K10577]
* UBE2J1 (115467276): ubiquitin-conjugating enzyme E2 J1 isoform X1 [K10578; EC 2.3.2.23]
* UBE2M (115466443): NEDD8-conjugating enzyme Ubc12 [K10579; EC 2.3.2.34]
* UBE2N (115477449): ubiquitin-conjugating enzyme E2 N [K10580; EC 2.3.2.23]
* UBE2O (115473331): (E3-independent) E2 ubiquitin-conjugating enzyme isoform X1 [K10581; EC 2.3.2.24]
* UBE2Q1 (115457663): ubiquitin-conjugating enzyme E2 Q1 isoform X1 [K10582; EC 2.3.2.23]
* UBE2Q2 (115457802): ubiquitin-conjugating enzyme E2 Q2 [K10582; EC 2.3.2.23]
* UBE2QL1 (115474240): ubiquitin-conjugating enzyme E2Q-like protein 1 [K10582; EC 2.3.2.23]
* UBE2S (115465008): ubiquitin-conjugating enzyme E2 S [K10583; EC 2.3.2.23]
* 115465280: LOW QUALITY PROTEIN: ubiquitin-conjugating enzyme E2 S-B-like [K10583; EC 2.3.2.23]
* UBE2Z (115482256): ubiquitin-conjugating enzyme E2 Z [K10585; EC 2.3.2.23]
* BIRC6 (115465785): LOW QUALITY PROTEIN: baculoviral IAP repeat-containing protein 6 [K10586; EC 2.3.2.23]
* UBE3A (115469092): LOW QUALITY PROTEIN: ubiquitin-protein ligase E3A [K10587; EC 2.3.2.26]
* UBE3B (115480621): LOW QUALITY PROTEIN: ubiquitin-protein ligase E3B [K10588; EC 2.3.2.26]
* UBE3C (115466999): ubiquitin-protein ligase E3C isoform X1 [K10589; EC 2.3.2.26]
* TRIP12 (115478616): LOW QUALITY PROTEIN: E3 ubiquitin-protein ligase TRIP12 [K10590; EC 2.3.2.26]
* NEDD4 (115459191): E3 ubiquitin-protein ligase NEDD4 isoform X1 [K10591; EC 2.3.2.26]
* HUWE1 (115463600): LOW QUALITY PROTEIN: E3 ubiquitin-protein ligase HUWE1 [K10592; EC 2.3.2.26]
* UBR5 (115459977): LOW QUALITY PROTEIN: E3 ubiquitin-protein ligase UBR5 [K10593; EC 2.3.2.26]
* HERC1 (115458311): probable E3 ubiquitin-protein ligase HERC1 [K10594; EC 2.3.2.26]
* HERC2 (115469042): LOW QUALITY PROTEIN: E3 ubiquitin-protein ligase HERC2 [K10595; EC 2.3.2.26]
* UBE4A (115481639): ubiquitin conjugation factor E4 A [K10596; EC 2.3.2.27]
* UBE4B (115482562): ubiquitin conjugation factor E4 B isoform X1 [K10597; EC 2.3.2.27]
* PPIL2 (115480253): RING-type E3 ubiquitin-protein ligase PPIL2 [K10598; EC 5.2.1.8]
* 115461372: pre-mRNA-processing factor 19-like [K10599; EC 2.3.2.27]
* PRPF19 (115482420): pre-mRNA-processing factor 19 [K10599; EC 2.3.2.27]
* UBOX5 (115461284): U-box domain-containing protein 5 [K10600; EC 2.3.2.27]
* SYVN1 (115480053): E3 ubiquitin-protein ligase synoviolin isoform X1 [K10601; EC 2.3.2.27]
* 115460295: E3 ubiquitin-protein ligase NHLRC1-like [K10602; EC 2.3.2.27]
* 115475574: E3 ubiquitin-protein ligase NHLRC1-like [K10602; EC 2.3.2.27]
* 115478337: autoimmune regulator [K10603]
* MGRN1 (115476030): E3 ubiquitin-protein ligase MGRN1 [K10604; EC 2.3.2.27]
* BRCA1 (115481752): breast cancer type 1 susceptibility protein [K10605; EC 2.3.2.27]
* FANCL (115465604): E3 ubiquitin-protein ligase FANCL isoform X1 [K10606; EC 2.3.2.27]
* TRIM32 (115472783): E3 ubiquitin-protein ligase TRIM32 [K10607; EC 2.3.2.27]
* TRIM37 (115482535): E3 ubiquitin-protein ligase TRIM37 [K10608; EC 2.3.2.27]
* CUL4B (115474839): cullin-4B [K10609]
* DDB1 (115468957): DNA damage-binding protein 1 isoform X1 [K10610]
* RNF7 (115478638): RING-box protein 2 [K10611]
* CUL5 (115468501): cullin-5 [K10612]
* HERC3 (115461101): probable E3 ubiquitin-protein ligase HERC3 isoform X1 [K10614; EC 2.3.2.26]
* HERC4 (115470179): probable E3 ubiquitin-protein ligase HERC4 isoform X1 [K10615; EC 2.3.2.26]
* 115459315: SUMO-activating enzyme subunit 1-like [K10684; EC 6.2.1.45]
* 115481656: SUMO-activating enzyme subunit 1-like [K10684; EC 6.2.1.45]
* UBA2 (115470859): SUMO-activating enzyme subunit 2 [K10685; EC 6.2.1.45]
* UBA3 (115471571): NEDD8-activating enzyme E1 catalytic subunit isoform X1 [K10686; EC 6.2.1.64]
* UBE2F (115473895): NEDD8-conjugating enzyme UBE2F [K10687; EC 2.3.2.34]
* UBE2W (115478298): ubiquitin-conjugating enzyme E2 W isoform X1 [K10688; EC 2.3.2.23, 2.3.2.25]
* UBA6 (115461018): ubiquitin-like modifier-activating enzyme 6 [K10699; EC 6.2.1.45]
* NEDD4L (115462903): E3 ubiquitin-protein ligase NEDD4-like isoform X1 [K13305; EC 2.3.2.26]
* 115468489: baculoviral IAP repeat-containing protein 2/3 [K16060]
* BIRC7 (115476719): baculoviral IAP repeat-containing protein 7/8 [K16061]
* PIAS2 (115462859): E3 SUMO-protein ligase PIAS2 [K16063; EC 2.3.2.-]
* PIAS3 (115458450): E3 SUMO-protein ligase PIAS3 [K16064; EC 2.3.2.-]
* PIAS4 (115479837): E3 SUMO-protein ligase PIAS4 isoform X1 [K16065; EC 2.3.2.27]
* 115459618: ubiquitin-conjugating enzyme E2 E3-like [K20217; EC 2.3.2.23]
* 115472456: ubiquitin-conjugating enzyme E2 E1-like isoform X1 [K20217; EC 2.3.2.23]
* UBE2E3 (115474142): ubiquitin-conjugating enzyme E2 E3 [K20217; EC 2.3.2.23]
* CBLB (115470707): E3 ubiquitin-protein ligase CBL-B isoform X1 [K22517; EC 2.3.2.27]
* ANAPC15 (115465925): anaphase-promoting complex subunit 15 [K25228]
* ANAPC16 (115470379): anaphase-promoting complex subunit 16 [K25229]

Name of this pathway: Ubiquitin mediated proteolysis - Microcaecilia unicolor
KEGG pathway muo04120
Class: Genetic Information Processing > Folding, sorting and degradation
